Flp/Tad pili in Corynebacterium glutamicum ATCC 13032

Genome GCF_000011325.1 (Actinomycetota); 4 of 12 orthologous groups present.

- CpaB, Flp/Tad pilus assembly protein CpaB/RcpC (COG3745): CGL_RS04420 (WP_011013944.1, 184 aa)
- CpaF, Flp/Tad pilus assembly ATPase CpaF/TadA (COG4962): CGL_RS01575 (WP_011013547.1, 377 aa)
- TadB, Flp/Tad pilus assembly platform protein TadB (COG4965): CGL_RS01580 (WP_011013548.1, 258 aa)
- TadC, Flp/Tad pilus assembly platform protein TadC (COG2064): CGL_RS01585 (WP_011013549.1, 191 aa)
Not found in this genome: CpaA (COG4960), CpaC (COG4964), CpaE (COG4963), Flp (COG3847), RcpB (COG6008), TadD (COG5010), TadE (COG4961), TadF (COG6007)
